Glutathione metabolism - Candidatus Thiothrix singaporensis
KEGG pathway this00480
Organism: Candidatus Thiothrix singaporensis (Prokaryotes > Bacteria > other Gammaproteobacteria > Thiothrix)
Projected from a reference pathway through KEGG orthologs, so not all of it need apply to this organism.
Class: Metabolism > Metabolism of other amino acids

[Glutathione biosynthesis, glutamate => glutathione (module M00118, complete in this genome)]
(1) L-Glutamate => gamma-L-Glutamyl-L-cysteine. ATP + L-Glutamate + L-Cysteine <=> ADP + Orthophosphate + gamma-L-Glutamyl-L-cysteine (R00894, EC 6.3.2.2). Catalysed by glutamate---cysteine ligase: HZT40_21185.
(2) gamma-L-Glutamyl-L-cysteine => Glutathione. ATP + gamma-L-Glutamyl-L-cysteine + Glycine <=> ADP + Orthophosphate + Glutathione (R00497, EC 6.3.2.3). Catalysed by glutathione synthase: gshB (HZT40_17660).

[Further reactions]
* 5-Oxoproline => L-Glutamate. ATP + 5-Oxoproline + 2 H2O <=> ADP + Orthophosphate + L-Glutamate (R00251, EC 3.5.2.9). Catalysed by 5-oxoprolinase (ATP-hydrolysing): HZT40_08510.
* NADPH + Glutathione disulfide => NADP+ + Glutathione. 2 Glutathione + NADP+ <=> Glutathione disulfide + NADPH + H+ (R00115, EC 1.8.1.7). Catalysed by glutathione reductase (NADPH): gorA (HZT40_15405).
* Glutathione => Cys-Gly + L-Glutamate. Glutathione + H2O <=> Cys-Gly + L-Glutamate (R00494, EC 3.4.19.13). Catalysed by gamma-glutamyltranspeptidase / glutathione hydrolase: ggt (HZT40_04775).
* Cys-Gly => Glycine + L-Cysteine. Cys-Gly + H2O <=> L-Cysteine + Glycine (R00899, EC 3.4.11.1, 3.4.11.2). Catalysed by leucyl aminopeptidase: HZT40_09645, HZT40_09690; aminopeptidase N: pepN (HZT40_06280).
* Glutathione + L-Amino acid => (5-L-Glutamyl)-L-amino acid + Cys-Gly. Glutathione + L-Amino acid <=> Cys-Gly + (5-L-Glutamyl)-L-amino acid (R01262, EC 2.3.2.2). Catalysed by gamma-glutamyltranspeptidase / glutathione hydrolase: ggt.
* RX + Glutathione => R-S-Glutathione. RX + Glutathione <=> Halide + R-S-Glutathione (R03522, EC 2.5.1.18). Catalysed by glutathione S-transferase: HZT40_20965, HZT40_20985, HZT40_17500.
* R-S-Glutathione => R-S-Cysteinylglycine + L-Glutamate. R-S-Glutathione + H2O <=> R-S-Cysteinylglycine + L-Glutamate (R03916, EC 2.3.2.2). Catalysed by gamma-glutamyltranspeptidase / glutathione hydrolase: ggt.
* R-S-Cysteinylglycine => S-Substituted L-cysteine + Glycine. R-S-Cysteinylglycine + H2O <=> S-Substituted L-cysteine + Glycine (R04951, EC 3.4.11.1, 3.4.11.2). Catalysed by leucyl aminopeptidase: HZT40_09645, HZT40_09690; aminopeptidase N: pepN.
* Glutathione => Glutathione disulfide. 2 Glutathione + ROOH <=> Glutathione disulfide + H2O + ROH (R12578, EC 1.11.1.27). Catalysed by glutathione-dependent peroxiredoxin: HZT40_15410.
* NADP+ => NADPH. Isocitrate + NADP+ <=> 2-Oxoglutarate + CO2 + NADPH + H+ (R00267, EC 1.1.1.42). Catalysed by isocitrate dehydrogenase: icd (HZT40_06755), HZT40_08605.
* NADP+ => NADPH. 6-Phospho-D-gluconate + NADP+ <=> D-Ribulose 5-phosphate + CO2 + NADPH + H+ (R01528, EC 1.1.1.44). Catalysed by 6-phosphogluconate dehydrogenase: gnd (HZT40_07005).
* NADP+ => NADPH. beta-D-Glucose 6-phosphate + NADP+ <=> D-Glucono-1,5-lactone 6-phosphate + NADPH + H+ (R02736, EC 1.1.1.363, 1.1.1.49). Catalysed by glucose-6-phosphate 1-dehydrogenase: zwf (HZT40_06995), HZT40_07820, zwf (HZT40_12840).
* Putrescine => Spermidine. S-Adenosylmethioninamine + Putrescine <=> 5'-Methylthioadenosine + Spermidine (R01920, EC 2.5.1.16). Catalysed by spermidine synthase: speE (HZT40_19795).
* Cadaverine => Aminopropylcadaverine. S-Adenosylmethioninamine + Cadaverine <=> 5'-Methylthioadenosine + Aminopropylcadaverine (R08359, EC 2.5.1.16). Catalysed by spermidine synthase: speE.

[Modules complete in this genome]
* Glutathione biosynthesis, glutamate => glutathione (M00118)
